MapMan bin: Cellular respiration > oxidative phosphorylation > NADH dehydrogenase complex > non-core modules > component NDUFC1
Species: Ceratophyllum demersum
Database: MapMan bin assignment (PLAZA 5.0)
Identifier: 2.4.1.4.6
Parent bin: Cellular respiration > oxidative phosphorylation > NADH dehydrogenase complex > non-core modules

Genes assigned to this bin (2):
- CDE05G2617
- CDE06G0676
